RNA processing > mRNA sequestration > mRNA-binding regulatory factor (TZF)
Citrus clementina, MapMan bin assignment (PLAZA 5.0)

Identifier: 16.8.2
Parent bin: RNA processing > mRNA sequestration

Genes assigned to this bin (8):
LOC18031353, LOC18031399, LOC18035329, LOC18044913, LOC18045107, LOC18052320, LOC18052835, LOC18056156
